Organism: Hymenobacter setariae. Proteins placed by automatic annotation (unreviewed entries).

Sub-pathway: AMP from IMP
Step 1 of 2: adenylosuccinate synthase (EC 6.3.4.4). Genes: purA (FNT36_22695, A0A558BL38)
  IMP + L-aspartate + GTP = N(6)-(1,2-dicarboxyethyl)-AMP + GDP + phosphate + 2 H(+) [RHEA:15753]
Step 2 of 2: adenylosuccinate lyase (EC 4.3.2.2). Genes: purB (FNT36_18685, A0A558BNY6)
  (2S)-2-[5-amino-1-(5-phospho-beta-D-ribosyl)imidazole-4-carboxamido]succinate = 5-amino-1-(5-phospho-beta-D-ribosyl)imidazole-4-carboxamide + fumarate [RHEA:23920]
  N(6)-(1,2-dicarboxyethyl)-AMP = fumarate + AMP [RHEA:16853]

Pathway: AMP biosynthesis via de novo pathway (purine metabolism) in Hymenobacter setariae.
